Propanoate metabolism in Pedobacter sp. Leaf194
Subsystem of Pedobacter_sp__Leaf194_SEED_model (roschlec/phdproject), a genome-scale metabolic model of Pedobacter sp. Leaf194. It holds 10 reactions and 7 genes.
The model file names no subsystems; reactions are grouped by the subsystem or pathway that their identifiers have in BiGG, VMH, KEGG or MetaCyc, so a group may be only a fragment of its pathway.

reaction | equation | compartment | EC | gene rule | PMID
rxn00678_c0: (S)-2-Methyl-3-oxopropanoyl-CoA:pyruvate carboxyltransferase | Pyruvate + D-methylmalonyl-CoA <=> Oxaloacetate + Propionyl-CoA | cytosol_0 | 2.1.3.1 | fig|1736297.5.peg.1511 | -
rxn00258_c0: Malonyl CoA pyruvate carboxytransferase | Pyruvate + Malonyl-CoA <=> Acetyl-CoA + Oxaloacetate | cytosol_0 | 2.1.3.1 | fig|1736297.5.peg.1511 | -
rxn00670_c0: propanoyl CoA phosphate propanoyltransferase | Phosphate + Propionyl-CoA <=> CoA + Propionyl phosphate | cytosol_0 | 2.3.1.-, 2.3.1.222, 2.3.1.8 | fig|1736297.5.peg.3573 | -
rxn00985_c0: ATP propanoate phosphotransferase | ATP + Propionate <=> ADP + Propionyl phosphate | cytosol_0 | 2.7.2.1, 2.7.2.15 | fig|1736297.5.peg.3572 | -
rxn00669_c0: Propanoate:CoA ligase (ADP-forming) | ATP + CoA + Propionate <=> ADP + Phosphate + Propionyl-CoA | cytosol_0 | 6.2.1.13 | fig|1736297.5.peg.988 and unknown gene | -
rxn00532_c0: 3 oxopropanoate NADP plus oxidoreductase CoA malonylating | NADP + CoA + 3-Oxopropanoate <=> NADPH + H+ + Malonyl-CoA | cytosol_0 | 1.2.1.-, 1.2.1.18, 1.2.1.75 | fig|1736297.5.peg.1325 | -
rxn00986_c0: ATP propanoate adenylyltransferase | PPi + Propionyladenylate => ATP + Propionate | cytosol_0 | 6.2.1.1, 6.2.1.17 | fig|1736297.5.peg.988 | -
rxn00675_c0: Propionyladenylate CoA propionyltransferase | CoA + Propionyladenylate => AMP + H+ + Propionyl-CoA | cytosol_0 | 6.2.1.1, 6.2.1.17 | fig|1736297.5.peg.988 | -
rxn01995_c0: (S)-Methylmalonyl-CoA hydrolase | H2O + D-methylmalonyl-CoA <=> CoA + H+ + Methylmalonate | cytosol_0 | 3.1.2.17 | fig|1736297.5.peg.1685 | -
rxn00741_c0: 2-Hydroxybutyrate:NAD+ oxidoreductase | NAD + 2-Hydroxybutyrate <=> NADH + H+ + 2-Oxobutyrate | cytosol_0 | 1.1.1.27 | fig|1736297.5.peg.2304 | -

Genes: fig|1736297.5.peg.1511, fig|1736297.5.peg.1325, fig|1736297.5.peg.3573, fig|1736297.5.peg.988, fig|1736297.5.peg.3572, fig|1736297.5.peg.1685, fig|1736297.5.peg.2304